EMBL GEMs Mariniblastus fucicola FC18: 4 hydroxyphenylacetate catabolism
Organism: Mariniblastus fucicola FC18
5 reactions and 4 genes.
The model file names no subsystems; reactions are grouped by the subsystem or pathway that their identifiers have in BiGG, VMH, KEGG or MetaCyc, so a group may be only a fragment of its pathway.

- H+ + NADH + O2 + 4-Hydroxyphenylacetate -> H2O + NAD+ + 3-4-Dihydroxyphenylacetate in the cytosol. 4 hydroxyphenylacetate 3 monooxygenase nadh (EC 1.14.14.9), no gene assigned.
- O2 + 3-4-Dihydroxyphenylacetate -> H+ + 2-Hydroxy-5-carboxymethylmuconate-Semialdehyde in the cytosol. 3 4 dihydroxyphenylacetate 2 3 dioxygenase (EC 1.13.11.15), no gene assigned.
- H2O + NAD+ + 2-Hydroxy-5-carboxymethylmuconate-Semialdehyde -> 2 H+ + NADH + 5-Carboxymethyl-2-hydroxymuconate in the cytosol. 4 carboxy 2 hydroxymuconate 6 semialdehyde dehydrogenase (EC 1.2.1.60), encoded by WP_075086158.1.
- 5-Carboxymethyl-2-hydroxymuconate -> 5-Carboxy-2-oxohept-3-enedioate in the cytosol. 5 carboxymethyl 2 hydroxymuconate delta isomerase (EC 5.3.3.10), encoded by WP_075081654.1.
- H+ + 5-Carboxy-2-oxohept-3-enedioate -> CO2 + 2-Hydroxyhepta-2-4-dienedioate in the cytosol. 5 carboxy 2 oxohept 3 enedioate decarboxylation, encoded by WP_075083015.1 or WP_075085688.1.

Genes: WP_075086158.1, WP_075081654.1, WP_075083015.1, WP_075085688.1